# Relaxin signaling pathway - Gracilinanus agilis (agile gracile opossum)
KEGG pathway gas04926
Organism: Gracilinanus agilis (agile gracile opossum) (Eukaryotes > Animals > Mammals > Didelphimorphia)
Genes are placed on KEGG's reference pathway by orthology. The organism may not use every step.
Class: Organismal Systems > Endocrine system

Human relaxin-2 ("relaxin"), originally identified as a peptidic hormone of pregnancy, is now known to exert a range of pleiotropic effects including vasodilatory, anti-fibrotic and angiogenic effects in both males and females. It belongs to the so-called relaxin peptide family which includes the insulin-like peptides INSL3 and INSL5, and relaxin-3 (H3) as well as relaxin. INSL3 has clearly defined specialist roles in male and female reproduction, relaxin-3 is primarily a neuropeptide involved in stress and metabolic control, and INSL5 is widely distributed particularly in the gastrointestinal tract. These members of relaxin peptide family exert such effects binding to different kinds of receptors, classified as relaxin family peptide (RXFP) receptors: RXFP1, RXFP2, RXFP3, and RXFP4. These G protein-coupled receptors predominantly bind relaxin, INSL3, relaxin-3, and INSL-5, respectively. RXFP1 activates a wide spectrum of signaling pathways to generate second messengers that include cAMP and nitric oxide, whereas RXFP2 activates a subset of these pathways. Both RXFP3 and RXFP4 inhibit cAMP production, and RXFP3 activate MAP kinases.

Interactions and regulation (reference wiring, genes placed by orthology):
- RXFP1 binds 123237302 [GNAO], GNAS and GNAI3/GNAI2/GNAI1.
- 123237302 [GNAO] inhibits ADCY5.
- 123237302 [GNAO] binds GNB1 group (GNB1, GNB2, GNB4, GNB5, GNG3, GNG4, GNG5, GNG7, GNG8, GNG10, GNG11, GNG14, GNG12, GNG13, GNGT1, GNGT2, 123254622 [GNB3]).
- ADCY5 activates 3',5'-Cyclic AMP.
- 3',5'-Cyclic AMP activates PRKACA/PRKACB/123254019 [PKA].
- PRKACA/PRKACB/123254019 [PKA] activates CREB1 group (CREB1, ATF2, ATF4, CREB3, CREB3L3, CREB3L4, CREB3L2, CREB3L1, ATF6B) and NFKBIA by phosphorylation.
- CREB1 group induces expression of VEGFA group (VEGFA, VEGFB, VEGFD, VEGFC).
- NFKBIA dissociates from NFKB1/RELA.
- NFKB1/RELA induces expression of VEGFA group, NOS2 and MMP2/MMP9.
- GNB1 group activates PIK3CD group (PIK3CD, PIK3CB, PIK3CA, PIK3R1, 123256513 [PIK3R1_2_3], 123256515 [PIK3R1_2_3]).
- PIK3CD group activates Phosphatidylinositol-3,4,5-trisphosphate.
- PIK3CD group indirectly activates RAF1.
- Phosphatidylinositol-3,4,5-trisphosphate activates AKT1/AKT2/AKT3 and PRKCZ.
- PRKCZ indirectly activates ADCY5.
- AKT1/AKT2/AKT3 activates NOS3 by phosphorylation.
- NOS3 activates Nitric oxide.
- Nitric oxide indirectly induces expression of 123238994 [MMP1], MMP9, MMP2 and MMP13.
- Nitric oxide inhibits SMAD2.
- SMAD2 induces expression of COL1A1 group (COL1A1, COL3A1, COL4A4, COL4A1, COL4A2, COL4A3, 123256075 [COL1A]).
- RAF1 activates MAP2K1/MAP2K2 by phosphorylation.
- MAP2K1/MAP2K2 activates MAPK3/MAPK1 by phosphorylation.
- MAPK3/MAPK1 indirectly induces expression of VEGFA group, MMP2/MMP9 and NOS1.
- GNAS activates ADCY5.
- GNAS binds GNB1 group.
- GNAI3/GNAI2/GNAI1 binds GNB1 group.
- MMP2 activates EDN1.
- EDN1 activates EDNRB.
- EDNRB binds 123237302 [GNAO] and GNAI3/GNAI2/GNAI1.
- MMP9 activates EDN1.
- NOS1 activates Nitric oxide.
- NOS2 activates Nitric oxide.
- TGFB1 activates the complex of TGFBR1 + TGFBR2.
- The complex of TGFBR1 + TGFBR2 activates SMAD2.
- INSL3 activates RXFP2/123253719 [RXFP2].
- RXFP2/123253719 [RXFP2] binds 123237302 [GNAO] and GNAS.
- 123237302 [GNAO] inhibits ADCY1 group (ADCY1, ADCY2, ADCY3, ADCY4, ADCY5, ADCY6, ADCY7, ADCY8, ADCY9).
- ADCY1 group activates 3',5'-Cyclic AMP.
- GNAS activates ADCY1 group.
- RLN3 activates RXFP3/123234381 [RXFP3].
- RXFP3/123234381 [RXFP3] binds 123237302 [GNAO], GNAI3/GNAI2/GNAI1 and ARRB2/123240510 [ARRB].
- RXFP3/123234381 [RXFP3] indirectly activates EGFR.
- GNB1 group activates PLCB1 group (PLCB1, PLCB2, PLCB4, PLCB3).
- PLCB1 group indirectly activates PRKCA.
- PRKCA indirectly activates NFKBIA.
- PRKCA activates MAP2K4/MAP2K7 and KRAS group (KRAS, NRAS, 123251828 [KRAS], 123232515 [NRAS]).
- KRAS group activates RAF1.
- MAPK3/MAPK1 activates JUN/FOS.
- MAP2K4/MAP2K7 activates MAPK13 group (MAPK13, MAPK14, MAPK11, MAPK12) and MAPK9/MAPK8/MAPK10 by phosphorylation.
- MAPK9/MAPK8/MAPK10 activates JUN/FOS by phosphorylation.
- MAPK13 group activates JUN/FOS by phosphorylation.
- PIK3CD group activates SRC.
- SRC activates SHC1 group (SHC1, SHC2, SHC3, SHC4).
- SHC1 group activates SOS2/SOS1.
- SOS2/SOS1 activates KRAS group.
- GNAI3/GNAI2/GNAI1 inhibits ADCY1 group.
- EGFR activates GRB2.
- GRB2 activates SHC1 group.
- INSL5 activates RXFP4.
- RXFP4 binds 123237302 [GNAO] and GNAI3/GNAI2/GNAI1.
- PLCB1 group activates D-myo-Inositol 1,4,5-trisphosphate and Diacylglycerol.

Genes:
- PIK3CD (123240288): phosphatidylinositol 4,5-bisphosphate 3-kinase catalytic subunit delta isoform [K00922; EC 2.7.1.153]
- PIK3CB (123242322): phosphatidylinositol 4,5-bisphosphate 3-kinase catalytic subunit beta isoform isoform X1 [K00922; EC 2.7.1.153]
- PIK3CA (123242831): phosphatidylinositol 4,5-bisphosphate 3-kinase catalytic subunit alpha isoform [K00922; EC 2.7.1.153]
- 123238994: interstitial collagenase-like [K01388; EC 3.4.24.7]
- MMP2 (123235296): 72 kDa type IV collagenase [K01398; EC 3.4.24.24]
- MMP9 (123235271): matrix metalloproteinase-9 [K01403; EC 3.4.24.35]
- NFKB1 (123252239): nuclear factor NF-kappa-B p105 subunit [K02580]
- PIK3R1 (123236876): phosphatidylinositol 3-kinase regulatory subunit alpha isoform X1 [K02649]
- 123256513: phosphoinositide-3-kinase regulatory subunit alpha/beta/delta [K02649]
- 123256515: phosphoinositide-3-kinase regulatory subunit alpha/beta/delta [K02649]
- PRKCA (123245333): protein kinase C alpha type isoform X1 [K02677; EC 2.7.11.13]
- SOS2 (123233974): son of sevenless homolog 2 [K03099]
- SOS1 (123236829): son of sevenless homolog 1 isoform X1 [K03099]
- EDNRB (123242658): endothelin receptor type B [K04198]
- RXFP1 (123251110): relaxin family peptide receptor 1 [K04306]
- RXFP2 (123241266): relaxin family peptide receptor 2 [K04307]
- 123253719: relaxin family peptide receptor 2 [K04307]
- PRKACA (123232104): cAMP-dependent protein kinase catalytic subunit alpha [K04345; EC 2.7.11.11]
- PRKACB (123247653): cAMP-dependent protein kinase catalytic subunit beta isoform X1 [K04345; EC 2.7.11.11]
- 123254019: cAMP-dependent protein kinase catalytic subunit alpha [K04345; EC 2.7.11.11]
- GNG14 (123232075): putative guanine nucleotide-binding protein G(I)/G(S)/G(O) subunit gamma-14 [K04347]
- GNG12 (123254868): guanine nucleotide-binding protein G(I)/G(S)/G(O) subunit gamma-12 [K04347]
- EGFR (123247456): epidermal growth factor receptor [K04361; EC 2.7.10.1]
- GRB2 (123245523): growth factor receptor-bound protein 2 [K04364]
- RAF1 (123239466): RAF proto-oncogene serine/threonine-protein kinase isoform X1 [K04366; EC 2.7.11.1]
- MAP2K1 (123238040): dual specificity mitogen-activated protein kinase kinase 1 [K04368; EC 2.7.12.2]
- MAP2K2 (123243007): dual specificity mitogen-activated protein kinase kinase 2 [K04369; EC 2.7.12.2]
- MAPK3 (123230857): mitogen-activated protein kinase 3 [K04371; EC 2.7.11.24]
- MAPK1 (123245714): mitogen-activated protein kinase 1 isoform X1 [K04371; EC 2.7.11.24]
- ATF4 (123250763): cyclic AMP-dependent transcription factor ATF-4 [K04374]
- FOS (123237804): proto-oncogene c-Fos [K04379]
- TGFBR2 (123249688): TGF-beta receptor type-2 [K04388; EC 2.7.11.30]
- MAP2K4 (123247702): dual specificity mitogen-activated protein kinase kinase 4 isoform X1 [K04430; EC 2.7.12.2]
- MAP2K7 (123232293): dual specificity mitogen-activated protein kinase kinase 7 isoform X1 [K04431; EC 2.7.12.2]
- 123240510: beta-arrestin [K04439]
- ARRB2 (123244611): beta-arrestin-2 isoform X1 [K04439]
- MAPK9 (123237465): mitogen-activated protein kinase 9 isoform X1 [K04440; EC 2.7.11.24]
- MAPK8 (123238271): mitogen-activated protein kinase 8 [K04440; EC 2.7.11.24]
- MAPK10 (123251179): mitogen-activated protein kinase 10 isoform X1 [K04440; EC 2.7.11.24]
- MAPK13 (123243860): mitogen-activated protein kinase 13 [K04441; EC 2.7.11.24]
- MAPK14 (123245414): mitogen-activated protein kinase 14 isoform X1 [K04441; EC 2.7.11.24]
- MAPK11 (123248655): mitogen-activated protein kinase 11 isoform X1 [K04441; EC 2.7.11.24]
- MAPK12 (123250672): mitogen-activated protein kinase 12 isoform X1 [K04441; EC 2.7.11.24]
- JUN (123247656): transcription factor AP-1 isoform X1 [K04448]
- ATF2 (123242200): cyclic AMP-dependent transcription factor ATF-2 [K04450]
- AKT1 (123237620): RAC-alpha serine/threonine-protein kinase [K04456; EC 2.7.11.1]
- AKT2 (123242998): RAC-beta serine/threonine-protein kinase isoform X1 [K04456; EC 2.7.11.1]
- AKT3 (123247425): RAC-gamma serine/threonine-protein kinase [K04456; EC 2.7.11.1]
- SMAD2 (123237729): mothers against decapentaplegic homolog 2 [K04500]
- 123237302: guanine nucleotide-binding protein G(o) subunit alpha isoform X1 [K04534]
- GNB1 (123240150): guanine nucleotide-binding protein G(I)/G(S)/G(T) subunit beta-1 [K04536]
- GNB2 (123244840): guanine nucleotide-binding protein G(I)/G(S)/G(T) subunit beta-2 [K04537]
- GNB4 (123242834): guanine nucleotide-binding protein subunit beta-4 [K04538]
- GNB5 (123237937): guanine nucleotide-binding protein subunit beta-5 [K04539]
- GNG3 (123251886): guanine nucleotide-binding protein G(I)/G(S)/G(O) subunit gamma-3 [K04540]
- GNG4 (123245546): guanine nucleotide-binding protein G(I)/G(S)/G(O) subunit gamma-4 [K04541]
- GNG5 (123244419): guanine nucleotide-binding protein G(I)/G(S)/G(O) subunit gamma-5 [K04542]
- GNG7 (123243826): guanine nucleotide-binding protein G(I)/G(S)/G(O) subunit gamma-7 [K04543]
- GNG8 (123242968): guanine nucleotide-binding protein G(I)/G(S)/G(O) subunit gamma-8 [K04544]
- GNG10 (123231222): guanine nucleotide-binding protein G(I)/G(S)/G(O) subunit gamma-10 [K04545]
- GNG11 (123230621): guanine nucleotide-binding protein G(I)/G(S)/G(O) subunit gamma-11 [K04546]
- GNG13 (123230928): guanine nucleotide-binding protein G(I)/G(S)/G(O) subunit gamma-13 [K04547]
- GNGT1 (123230622): guanine nucleotide-binding protein G(T) subunit gamma-T1 isoform X1 [K04548]
- GNGT2 (123245703): guanine nucleotide-binding protein G(I)/G(S)/G(O) subunit gamma-T2 [K04549]
- GNAI3 (123244023): guanine nucleotide-binding protein G(i) subunit alpha-3 [K04630]
- GNAI2 (123248059): guanine nucleotide-binding protein G(i) subunit alpha-2 [K04630]
- GNAI1 (123250482): guanine nucleotide-binding protein G(i) subunit alpha-1 [K04630]
- GNAS (123237154): guanine nucleotide-binding protein G(s) subunit alpha isoform X1 [K04632]
- TGFBR1 (123231024): TGF-beta receptor type-1 [K04674; EC 2.7.11.30]
- NFKBIA (123235754): NF-kappa-B inhibitor alpha [K04734]
- RELA (123251290): transcription factor p65 isoform X1 [K04735]
- VEGFA (123246427): vascular endothelial growth factor A [K05448]
- VEGFD (123242540): vascular endothelial growth factor D [K05449]
- VEGFC (123251466): vascular endothelial growth factor C [K05449]
- SRC (123237408): proto-oncogene tyrosine-protein kinase Src isoform X1 [K05704; EC 2.7.10.2]
- PLCB1 (123233371): 1-phosphatidylinositol 4,5-bisphosphate phosphodiesterase beta-1 [K05858; EC 3.1.4.11]
- PLCB2 (123234085): 1-phosphatidylinositol 4,5-bisphosphate phosphodiesterase beta-2 [K05858; EC 3.1.4.11]
- PLCB4 (123236899): 1-phosphatidylinositol 4,5-bisphosphate phosphodiesterase beta-4 isoform X1 [K05858; EC 3.1.4.11]
- PLCB3 (123252777): 1-phosphatidylinositol 4,5-bisphosphate phosphodiesterase beta-3 [K05858; EC 3.1.4.11]
- CREB1 (123242713): cyclic AMP-responsive element-binding protein 1 isoform X1 [K05870]
- COL1A1 (123246183): collagen alpha-1(I) chain [K06236]
- 123256075: collagen type I alpha [K06236]
- COL4A4 (123241949): collagen alpha-4(IV) chain [K06237]
- COL4A1 (123242629): collagen alpha-1(IV) chain isoform X1 [K06237]
- COL4A2 (123242630): collagen alpha-2(IV) chain [K06237]
- COL4A3 (123242760): collagen alpha-3(IV) chain [K06237]
- SHC1 (123244440): SHC-transforming protein 1 isoform X1 [K06279]
- 123254622: guanine nucleotide-binding protein G(I)/G(S)/G(T) subunit beta-3 [K07825]
- KRAS (123248684): GTPase KRas isoform X1 [K07827]
- 123251828: GTPase KRas [K07827]
- 123232515: GTPase NRas-like [K07828]
- NRAS (123247194): GTPase NRas [K07828]
- MMP13 (123238996): matrix metalloproteinase-13 (collagenase 3) [K07994; EC 3.4.24.-]
- ADCY1 (123247570): adenylate cyclase type 1 [K08041; EC 4.6.1.1]
- ADCY2 (123252650): adenylate cyclase type 2 [K08042; EC 4.6.1.1]
- ADCY3 (123235004): adenylate cyclase type 3 isoform X1 [K08043; EC 4.6.1.1]
- ADCY4 (123237960): adenylate cyclase type 4 [K08044; EC 4.6.1.1]
- ADCY5 (123242354): adenylate cyclase type 5 isoform X1 [K08045; EC 4.6.1.1]
- ADCY6 (123250524): adenylate cyclase type 6 [K08046; EC 4.6.1.1]
- ADCY7 (123233664): adenylate cyclase type 7 [K08047; EC 4.6.1.1]
- ADCY8 (123241596): adenylate cyclase type 8 [K08048; EC 4.6.1.1]
- ADCY9 (123231736): adenylate cyclase type 9 isoform X1 [K08049; EC 4.6.1.1]
- 123234381: relaxin family peptide receptor 3 [K08397]
- RXFP3 (123252093): relaxin family peptide receptor 3 [K08397]
- RXFP4 (123246094): relaxin family peptide receptor 4 [K08398]
- CREB3 (123232395): cyclic AMP-responsive element-binding protein 3 [K09048]
- CREB3L3 (123242984): cyclic AMP-responsive element-binding protein 3-like protein 3 isoform X1 [K09048]
- CREB3L4 (123247071): LOW QUALITY PROTEIN: cyclic AMP-responsive element-binding protein 3-like protein 4 [K09048]
- CREB3L2 (123249476): cyclic AMP-responsive element-binding protein 3-like protein 2 [K09048]
- CREB3L1 (123252575): cyclic AMP-responsive element-binding protein 3-like protein 1 [K09048]
- ATF6B (123245162): cyclic AMP-dependent transcription factor ATF-6 beta isoform X1 [K09049]
- NOS1 (123256892): nitric oxide synthase, brain [K13240; EC 1.14.13.39]
- NOS2 (123247380): nitric oxide synthase, inducible [K13241; EC 1.14.13.39]
- NOS3 (123250621): nitric oxide synthase, endothelial isoform X1 [K13242; EC 1.14.13.39]
- TGFB1 (123256028): transforming growth factor beta-1 proprotein [K13375]
- EDN1 (123231839): endothelin-1 [K16366]
- VEGFB (123255628): vascular endothelial growth factor B [K16858]
- SHC2 (123256803): SHC-transforming protein 2 [K17447]
- SHC3 (123231336): LOW QUALITY PROTEIN: SHC-transforming protein 3 [K17448]
- SHC4 (123234105): SHC-transforming protein 4 [K17449]
- PRKCZ (123240168): protein kinase C zeta type isoform X1 [K18952; EC 2.7.11.13]
- COL3A1 (123242165): collagen alpha-1(III) chain isoform X1 [K19720]
- INSL3 (123232262): insulin-like 3 [K21999]
- RLN3 (123232101): relaxin-3 [K22000]
- INSL5 (123245167): insulin-like peptide INSL5 [K22001]
